Toluene degradation - Rubripirellula lacrimiformis
KEGG pathway rlc00623
Organism: Rubripirellula lacrimiformis (Prokaryotes > Bacteria > Planctomycetota > Rubripirellula)
Projected from a reference pathway through KEGG orthologs, so not all of it need apply to this organism.
Only part of this genome's gene assignments is listed here.
Class: Metabolism > Xenobiotics biodegradation and metabolism

## Reactions
3-Chloro-2-methyldienelactone => 3-Chloro-2-methylmaleylacetate. 3-Chloro-2-methyldienelactone + H2O <=> 3-Chloro-2-methylmaleylacetate (R09220, EC 3.1.1.45). Catalysed by carboxymethylenebutenolidase: K227x_14880, clcD_1 (K227x_25180), clcD_2 (K227x_55890).
2-Chloro-5-methyl-cis-dienelactone => 2-Chloro-5-methylmaleylacetate. 2-Chloro-5-methyl-cis-dienelactone + H2O <=> 2-Chloro-5-methylmaleylacetate (R09222, EC 3.1.1.45). Catalysed by carboxymethylenebutenolidase: K227x_14880, clcD_1, clcD_2.
